DNA replication in Legionella drozanskii LLAP-1

Class: Genetic information processing. Proteins placed by automatic annotation (unreviewed entries).

Member: ribonucleoside-diphosphate reductase (EC 1.17.4.1). Genes: rir1 (Ldro_2057, A0A0W0SR27), Ldro_2058 (A0A0W0SRY0)
  a 2'-deoxyribonucleoside 5'-diphosphate + [thioredoxin]-disulfide + H2O = a ribonucleoside 5'-diphosphate + [thioredoxin]-dithiol [RHEA:23252]
